Pathway: Vitamin B6 metabolism - Micrococcus lylae
KEGG pathway mly00750
Organism: Micrococcus lylae (Prokaryotes > Bacteria > Actinomycetota > Micrococcus)
Projected from a reference pathway through KEGG orthologs, so not all of it need apply to this organism.
Only part of this genome's gene assignments is listed here.
Class: Metabolism > Metabolism of cofactors and vitamins

Reactions:
  2-Oxo-3-hydroxy-4-phosphobutanoate <=> O-Phospho-4-hydroxy-L-threonine. O-Phospho-4-hydroxy-L-threonine + 2-Oxoglutarate <=> 2-Oxo-3-hydroxy-4-phosphobutanoate + L-Glutamate (R05085, EC 2.6.1.52). Catalysed by phosphoserine aminotransferase: serC (CJ228_011770).
  D-Ribose 5-phosphate + D-Glyceraldehyde 3-phosphate + L-Glutamine => Pyridoxal phosphate. D-Ribose 5-phosphate + D-Glyceraldehyde 3-phosphate + L-Glutamine <=> Pyridoxal phosphate + L-Glutamate + 3 H2O + Orthophosphate (R10089, EC 4.3.3.6). Catalysed by pyridoxal 5'-phosphate synthase pdxS subunit: pdxS (CJ228_007570).
  O-Phospho-4-hydroxy-L-threonine => 4-Hydroxy-L-threonine. O-Phospho-4-hydroxy-L-threonine + H2O <=> 4-Hydroxy-L-threonine + Orthophosphate (R05086, EC 4.2.3.1). Catalysed by threonine synthase: thrC (CJ228_001950).
  Pyridoxal => Pyridoxal phosphate. ATP + Pyridoxal <=> ADP + Pyridoxal phosphate (R00174, EC 2.7.1.35). Catalysed by pyridoxine kinase: thiD (CJ228_010910).
  Pyridoxine => Pyridoxine phosphate. ATP + Pyridoxine <=> ADP + Pyridoxine phosphate (R01909, EC 2.7.1.35). Catalysed by pyridoxine kinase: thiD.
  Pyridoxamine => Pyridoxamine phosphate. ATP + Pyridoxamine <=> ADP + Pyridoxamine phosphate (R02493, EC 2.7.1.35). Catalysed by pyridoxine kinase: thiD.
